One subsystem of EMBL GEMs Isoptericola variabilis JZ7, a genome-scale metabolic model of Isoptericola variabilis JZ7: 14 reactions and 10 genes.
The model file names no subsystems; reactions are grouped by the subsystem or pathway that their identifiers have in BiGG, VMH, KEGG or MetaCyc, so a group may be only a fragment of its pathway.

1. Alkaline phosphatase  Dihydroneopterin, EC 3.1.3.1
   2-Amino-4-hydroxy-6-(erythro-1,2,3-trihydroxypropyl)dihydropteridine triphosphate + 3 H2O => Dihydroneopterin + 2 H+ + 3 Phosphate  (cytosol)
   Genes: WP_069983385.1

2. Folate reductase, EC 1.5.1.3
   Nicotinamide adenine dinucleotide phosphate - reduced + Folate => 7,8-Dihydrofolate + Nicotinamide adenine dinucleotide phosphate  (cytosol)
   Genes: WP_069982746.1

3. Glycolaldehyde dehydrogenase, EC 1.2.1.21
   Glycolaldehyde + H2O + Nicotinamide adenine dinucleotide => Glycolate + 2 H+ + Nicotinamide adenine dinucleotide - reduced  (cytosol)

4. 2-amino-4-hydroxy-6-hydroxymethyldihydropteridine diphosphokinase
   ATP + 2 Amino 4 hydroxy 6 hydroxymethyl 7 8 dihydropteridine => AMP + H+ + 2 Amino 4 hydroxy 6 hydroxymethyl 7 8 dihydropteridine diphosphate  (cytosol)

5. Dihydropteroate synthase, EC 2.5.1.15
   4-Aminobenzoate + 2 Amino 4 hydroxy 6 hydroxymethyl 7 8 dihydropteridine diphosphate => Dihydropteroate + Diphosphate  (cytosol)
   Genes: WP_084818280.1 or WP_084818312.1

6. Aminomethyltransferase, EC 2.1.2.10
   5-Formyltetrahydrofolate + H+ => H2O + 5,10-Methenyltetrahydrofolate  (cytosol)
   Genes: WP_069984597.1 or WP_084818237.1

7. Methenyltetrahydrofolate cyclohydrolase, EC 3.5.4.9
   H2O + 5,10-Methenyltetrahydrofolate <=> 10-Formyltetrahydrofolate + H+  (cytosol)
   Genes: WP_069982919.1

8. Formyltetrahydrofolate deformylase, EC 3.5.1.10
   10-Formyltetrahydrofolate + H2O => Formate + H+ + 5,6,7,8-Tetrahydrofolate  (cytosol)
   Genes: WP_069982916.1

9. Glycine Cleavage System, EC 2.1.2.10
   Glycine + Nicotinamide adenine dinucleotide + 5,6,7,8-Tetrahydrofolate => CO2 + 5,10-Methylenetetrahydrofolate + Nicotinamide adenine dinucleotide - reduced + Ammonium  (cytosol)
   Genes: WP_069983518.1

10. Methylenetetrahydrofolate dehydrogenase (NADP), EC 1.5.1.5
   5,10-Methylenetetrahydrofolate + Nicotinamide adenine dinucleotide phosphate <=> 5,10-Methenyltetrahydrofolate + Nicotinamide adenine dinucleotide phosphate - reduced  (cytosol)
   Genes: WP_069982919.1

11. Tetrahydrofolate aminomethyltransferase, EC 2.1.2.10
   H2O + 5,10-Methenyltetrahydrofolate => 5-Formyltetrahydrofolate + H+  (cytosol)

12. Methylenetetrahydrofolate dehydrogenase  NAD, EC 1.5.1.15
   5,10-Methylenetetrahydrofolate + Nicotinamide adenine dinucleotide => 5,10-Methenyltetrahydrofolate + Nicotinamide adenine dinucleotide - reduced  (cytosol)
   Genes: WP_069982919.1

13. 5,10-methylenetetrahydrofolate reductase (NADH), EC 1.5.1.20
   2 H+ + 5,10-Methylenetetrahydrofolate + Nicotinamide adenine dinucleotide - reduced => 5-Methyltetrahydrofolate + Nicotinamide adenine dinucleotide  (cytosol)
   Genes: WP_084818043.1

14. 5,10-methylenetetrahydrofolate reductase (NADH), EC 1.5.1.20
   H+ + 5,10-Methylenetetrahydrofolate + Nicotinamide adenine dinucleotide - reduced => 5-Methyltetrahydrofolate + Nicotinamide adenine dinucleotide  (cytosol)
   Genes: WP_084818043.1

Subsystem: Folate Metabolism